One subsystem of AGORA2 Subdoligranulum sp 4 3 54A2FAA, a genome-scale metabolic model of Subdoligranulum sp 4 3 54A2FAA, version 2.01: 18 reactions and 2 genes.

1. Hydrolysis of L-alanyl-L-aspartate, EC 3.4.11.23
   L-alanyl-L-aspartate + H2O ⇌ L-alanine + L-aspartate  (cytosol)
   Genes: HMPREF1032_RS02905 or HMPREF1032_RS04015
   MetaNetX MNXR63966

2. Hydrolysis of L-alanyl-L-glutamine, EC 3.4.11.23
   L-alanyl-L-glutamine + H2O ⇌ L-alanine + L-glutamine  (cytosol)
   Genes: HMPREF1032_RS02905 or HMPREF1032_RS04015
   MetaNetX MNXR63967

3. Hydrolysis of L-alanyl-L-glutamate, EC 3.4.11.23
   L-alanyl-L-glutamate + H2O ⇌ L-alanine + L-glutamate  (cytosol)
   Genes: HMPREF1032_RS02905 or HMPREF1032_RS04015
   MetaNetX MNXR46338

4. Hydrolysis of L-alanylglycine, EC 3.4.11.23
   L-alanylglycine + H2O ⇌ L-alanine + Glycine  (cytosol)
   Genes: HMPREF1032_RS02905 or HMPREF1032_RS04015
   MetaNetX MNXR63968

5. Hydrolysis of L-alanyl-L-histidine, EC 3.4.11.23
   L-alanyl-L-histidine + H2O ⇌ L-alanine + L-histidine  (cytosol)
   Genes: HMPREF1032_RS02905 or HMPREF1032_RS04015
   MetaNetX MNXR63969

6. Hydrolysis of L-alanyl-L-leucine, EC 3.4.11.23
   L-alanyl-L-leucine + H2O ⇌ L-alanine + L-leucine  (cytosol)
   Genes: HMPREF1032_RS02905 or HMPREF1032_RS04015
   MetaNetX MNXR14387

7. Hydrolysis of L-alanyl-L-threonine, EC 3.4.11.23
   L-alanyl-L-threonine + H2O ⇌ L-alanine + L-threonine  (cytosol)
   Genes: HMPREF1032_RS02905 or HMPREF1032_RS04015
   MetaNetX MNXR80879

8. Hydrolysis of L-methionyl-L-alanine, EC 3.4.11.23
   H2O + L-methionyl-L-alanine ⇌ L-alanine + L-methionine  (cytosol)
   Genes: HMPREF1032_RS02905 or HMPREF1032_RS04015
   MetaNetX MNXR80876

9. Hydrolysis of Glycyl-L-methionine, EC 3.4.11.23
   Glycyl-L-methionine + H2O ⇌ Glycine + L-methionine  (cytosol)
   Genes: HMPREF1032_RS02905 or HMPREF1032_RS04015
   MetaNetX MNXR63965

10. Hydrolysis of Glycyl-L-asparagine, EC 3.4.11.23
   Glycyl-L-asparagine + H2O ⇌ L-asparagine + Glycine  (cytosol)
   Genes: HMPREF1032_RS02905 or HMPREF1032_RS04015
   MetaNetX MNXR63971

11. Hydrolysis of Glycyl-L-aspartate, EC 3.4.11.23
   Glycyl-L-aspartate + H2O ⇌ L-aspartate + Glycine  (cytosol)
   Genes: HMPREF1032_RS02905 or HMPREF1032_RS04015
   MetaNetX MNXR63975

12. Hydrolysis of Glycyl-L-glutamine, EC 3.4.11.23
   Glycyl-L-glutamine + H2O ⇌ L-glutamine + Glycine  (cytosol)
   Genes: HMPREF1032_RS02905 or HMPREF1032_RS04015
   MetaNetX MNXR63972

13. Hydrolysis of Glycyl-L-glutamate, EC 3.4.11.23
   Glycyl-L-glutamate + H2O ⇌ L-glutamate + Glycine  (cytosol)
   Genes: HMPREF1032_RS02905 or HMPREF1032_RS04015
   MetaNetX MNXR63973

14. Hydrolysis of Glycylleucine, EC 3.4.11.2
   Glycylleucine + H2O ⇌ Glycine + L-leucine  (cytosol)
   Genes: HMPREF1032_RS02905 or HMPREF1032_RS04015
   MetaNetX MNXR100349

15. Hydrolysis of Glycylphenylalanine, EC 3.4.11.2
   Glycylphenylalanine + H2O ⇌ Glycine + L-phenylalanine  (cytosol)
   Genes: HMPREF1032_RS02905 or HMPREF1032_RS04015
   MetaNetX MNXR100357

16. Hydrolysis of Prolylglycine, EC 3.4.13.18
   Glycylproline + H2O ⇌ Glycine + L-proline  (cytosol)
   Genes: HMPREF1032_RS02905 or HMPREF1032_RS04015
   MetaNetX MNXR100360

17. Hydrolysis of Glycyl-L-tyrosine, EC 3.4.11.23
   Glycyl-L-tyrosine + H2O ⇌ Glycine + L-tyrosine  (cytosol)
   Genes: HMPREF1032_RS02905 or HMPREF1032_RS04015
   MetaNetX MNXR29607

18. Gly-Cys aminopeptidase
   Gly-Cys + H2O → L-cysteine + Glycine  (cytosol)
   Genes: HMPREF1032_RS02905 or HMPREF1032_RS04015
   MetaNetX MNXR29604

Genes: HMPREF1032_RS02905, HMPREF1032_RS04015

Subsystem: Peptide metabolism